L-arginine biosynthesis in Paenilisteria riparia FSL S10-1204

Class: Amino-acid biosynthesis. Proteins placed by automatic annotation (unreviewed entries).

Sub-pathway: N(2)-acetyl-L-ornithine from L-glutamate
Step 1 of 4: amino-acid N-acetyltransferase (EC 2.3.1.1); glutamate N-acetyltransferase (EC 2.3.1.35). Genes: argJ (PRIP_10769, W7D4C7)
  L-glutamate + acetyl-CoA = N-acetyl-L-glutamate + CoA + H(+) [RHEA:24292]
  N(2)-acetyl-L-ornithine + L-glutamate = N-acetyl-L-glutamate + L-ornithine [RHEA:15349]
Step 2 of 4: acetylglutamate kinase (EC 2.7.2.8). Genes: argB (PRIP_10774, W7DFG2)
  N-acetyl-L-glutamate + ATP = N-acetyl-L-glutamyl 5-phosphate + ADP [RHEA:14629]
Step 4 of 4: acetylornithine transaminase (EC 2.6.1.11). Genes: argD (PRIP_10779, W7CWZ2)
  N(2)-acetyl-L-ornithine + 2-oxoglutarate = N-acetyl-L-glutamate 5-semialdehyde + L-glutamate [RHEA:18049]

Sub-pathway: carbamoyl phosphate from bicarbonate
Step 1 of 1: carbamoyl-phosphate synthase (glutamine-hydrolyzing) (EC 6.3.5.5). Genes: carA (PRIP_03758, W7D2D4)
  hydrogencarbonate + L-glutamine + 2 ATP + H2O = carbamoyl phosphate + L-glutamate + 2 ADP + phosphate + 2 H(+) [RHEA:18633]
  L-glutamine + H2O = L-glutamate + NH4(+) [RHEA:15889]
Step 1 of 1: carbamoyl-phosphate synthase (glutamine-hydrolyzing) (EC 6.3.5.5); carbamoyl-phosphate synthase (ammonia) (EC 6.3.4.16). Genes: carB (PRIP_03763, W7DAL0)
  hydrogencarbonate + L-glutamine + 2 ATP + H2O = carbamoyl phosphate + L-glutamate + 2 ADP + phosphate + 2 H(+) [RHEA:18633]
  hydrogencarbonate + NH4(+) + 2 ATP = carbamoyl phosphate + 2 ADP + phosphate + 2 H(+) [RHEA:18029]

Sub-pathway: L-arginine from L-ornithine and carbamoyl phosphate
Step 2 of 3: argininosuccinate synthase (EC 6.3.4.5). Genes: argG (PRIP_16392, W7CS14)
  L-citrulline + L-aspartate + ATP = 2-(N(omega)-L-arginino)succinate + AMP + diphosphate + H(+) [RHEA:10932]
Step 3 of 3: argininosuccinate lyase (EC 4.3.2.1). Genes: argH (PRIP_16387, W7DAX1)
  2-(N(omega)-L-arginino)succinate = fumarate + L-arginine [RHEA:24020]

Not placed at a step:
Other members. Genes: argR (PRIP_03108, W7DM42)
